# Lipid metabolism > glycerolipid metabolism > glycerolipid degradation > triacylglycerol lipase activities > monoacylglycerol lipase

Organism: Lotus japonicus
Source: MapMan bin assignment (MapMan store resource 543)

Genes assigned to this bin (7):
- lotjagi1g1v0549900
- lotjagi1g1v0764500
- lotjagi2g1v0073600
- lotjagi2g1v0206400
- lotjagi2g1v0276900
- lotjagi4g1v0052300
- lotjagi5g1v0358300

Identifier: 5.2.10.1.1
Parent bin: Lipid metabolism > glycerolipid metabolism > glycerolipid degradation > triacylglycerol lipase activities
